Glutathione metabolism in Streptococcus shenyangsis
Subsystem of 2589786.3 (emmamglass/ProbioticsAndWomensHealth), a genome-scale metabolic model of Streptococcus shenyangsis. It holds 6 reactions and 8 genes.
The model file names no subsystems; reactions are grouped by the subsystem or pathway that their identifiers have in BiGG, VMH, KEGG or MetaCyc, so a group may be only a fragment of its pathway.
Gene identifiers with a prefix, such as spn:SP_0918, appear to be sequence matches in KEGG and can belong to other species.

1. S-adenosylmethioninamine:cadaverine 3-aminopropyltransferase, EC 2.5.1.16
   Cadaverine + S-Adenosylmethioninamine <=> Aminopropylcadaverine + H+ + 5-Methylthioadenosine  (cytosol)
   Genes: spn:SP_0918

2. Cytosol Aminopeptidase, EC 3.4.11.1, 3.4.11.2, 3.4.11.23
   R-S-Cysteinylglycine + H2O <=> R-S-Alanine + Glycine  (cytosol)
   Genes: std:SPPN_04085

3. L-cysteinylglycine dipeptidase, EC 3.4.11.1, 3.4.11.2, 3.4.11.23
   Cys-Gly + H2O <=> Glycine + L-Cysteine  (cytosol)
   Genes: std:SPPN_04085

4. Gamma-Glutamylcysteine Synthetase, EC 6.3.2.2
   ATP + L-Glutamate + L-Cysteine => gamma-Glutamylcysteine + ADP + Phosphate + H+  (cytosol)
   Genes: sgy:Sgly_0924

5. GLUTATHIONE PEROXIDASE 6, EC 1.11.1.9
   H2O2 + 2 GSH => 2 H2O + Oxidized glutathione  (cytosol)
   Genes: hyz:AXW84_14840 or hyj:FHG12_14685 or smb:smi_1774

6. Glutathione Reductase (Nadph), EC 1.6.4.2, 1.8.1.7
   NADPH + H+ + Oxidized glutathione <=> NADP + 2 GSH  (cytosol)
   Genes: llm:llmg_2331 or sjj:SPJ_0726